A KEGG organism pathway
Organism: Vulcanimicrobium alpinum (Prokaryotes > Bacteria > Vulcanimicrobiota > Vulcanimicrobium)
Projected from a reference pathway through KEGG orthologs, so not all of it need apply to this organism.

[Genes]
  WPS_26640: hypothetical protein [K12340]
  WPS_28410: type III secretion system protein HrcU [K03229]
  WPS_28610: type III secretion system ATPase [K03224; EC 7.4.2.8]
  WPS_16680: hypothetical protein [K02456]
  secD (WPS_28320): protein translocase subunit SecD [K03072]
  WPS_28310: hypothetical protein [K03074]
  WPS_14760: hypothetical protein [K03073]
  secY (WPS_20310): protein translocase subunit SecY [K03076]
  WPS_35740: sporulation protein [K03217]
  WPS_07820: protein translocase subunit SecA [K03070; EC 7.4.2.8]
  ftsY (WPS_13030): signal recognition particle receptor FtsY [K03110]
  WPS_19280: signal recognition particle protein [K03106; EC 3.6.5.4]
  WPS_01970: hypothetical protein [K03116]
  WPS_06040: hypothetical protein [K03117]
  tatC (WPS_01960): Sec-independent protein translocase protein TatC [K03118]

The pathway described above: Bacterial secretion system - Vulcanimicrobium alpinum
KEGG pathway vab03070
Class: Environmental Information Processing > Membrane transport
